DNA damage response > DNA damage sensing and signalling > DNA damage response regulator (SOG1)
Helianthus annuus, MapMan bin assignment (PLAZA 5.0)

Identifier: 14.1.2
Parent bin: DNA damage response > DNA damage sensing and signalling

Genes assigned to this bin (2):
- HanXRQChr17g0552261
- HanXRQChr07g0199011
